Organism: Citrus clementina
Source: MapMan bin assignment (PLAZA 5.0)

Genes assigned to this bin (1):
- LOC18033946 (phospholipase A-2-activating protein)

MapMan bin: Protein homeostasis > ubiquitin-proteasome system > membrane-associated protein degradation > ER-associated protein degradation (ERAD) > substrate processing > ubiquitin-binding adaptor (UFD3)
Identifier: 19.2.4.2.3.2
Parent bin: Protein homeostasis > ubiquitin-proteasome system > membrane-associated protein degradation > ER-associated protein degradation (ERAD) > substrate processing
